Central Metabolism in Syntrophomonas zehnderi OL 4
Subsystem of EMBL GEMs Syntrophomonas zehnderi OL 4, a genome-scale metabolic model of Syntrophomonas zehnderi OL 4. It holds 5 reactions and 4 genes.
The model file names no subsystems; reactions are grouped by the subsystem or pathway that their identifiers have in BiGG, VMH, KEGG or MetaCyc, so a group may be only a fragment of its pathway.

1. Gamma-hydroxybutyrate dehydrogenase (NADPH) (GHBDHy), EC 1.1.1.-, 1.1.1.
   H+ + NADPH + Succinic semialdehyde <=> Gamma-hydroxybutyrate + NADP+  (cytosol)

2. 3-oxoacid CoA-transferase (Succinyl-CoA: 4-hydroxybutanoate) (OCOAT3r)
   Gamma-hydroxybutyrate + Succinyl-CoA <=> Succinate + 4-Hydroxybutanoyl-CoA  (cytosol)
   Genes: WP_046496601.1 or WP_046497894.1

3. 3-oxoacid CoA-transferase (Succinyl-CoA: acetoacetate) (OCOAT1), EC 2.8.3.5
   Acetoacetate + Succinyl-CoA => Acetoacetyl-CoA + Succinate  (cytosol)
   Genes: WP_046496601.1 or WP_046497894.1

4. Pyruvate,phosphate dikinase. (PPDK), EC 2.7.9.1
   ATP + Phosphate + Pyruvate => AMP + H+ + Phosphoenolpyruvate + Diphosphate  (cytosol)
   Genes: WP_046499536.1

5. Vinylacetyl-CoA Delta-isomerase (VACOAI), EC 5.3.3.3
   Vinylacetyl-CoA <=> Crotonoyl-CoA  (cytosol)
   Genes: WP_046499671.1